Fatty acid biosynthesis - Kangiella profundi
KEGG pathway kpd00061
Organism: Kangiella profundi (Prokaryotes > Bacteria > other Gammaproteobacteria > Kangiella)
Projected from a reference pathway through KEGG orthologs, so not all of it need apply to this organism.
Class: Metabolism > Lipid metabolism

## Fatty acid biosynthesis, elongation (module M00083, complete in this genome)
(1) Acetyl-[acyl-carrier protein] + Malonyl-[acyl-carrier protein] => Acetoacetyl-[acp]. Acetyl-[acyl-carrier protein] + Malonyl-[acyl-carrier protein] <=> Acetoacetyl-[acp] + CO2 + Acyl-carrier protein (R04355, EC 2.3.1.179, 2.3.1.41). Catalysed by 3-oxoacyl-[acyl-carrier-protein] synthase I: CW740_12150, CW740_09815; 3-oxoacyl-[acyl-carrier-protein] synthase II: CW740_12165, fabF (CW740_05700).
(2) Acetoacetyl-[acp] <=> (3R)-3-Hydroxybutanoyl-[acyl-carrier protein]. (3R)-3-Hydroxybutanoyl-[acyl-carrier protein] + NADP+ <=> Acetoacetyl-[acp] + NADPH + H+ (R04533, EC 1.1.1.100). Catalysed by 3-oxoacyl-[acyl-carrier protein] reductase: CW740_12160, CW740_01680, fabG (CW740_05690).
(3) (3R)-3-Hydroxybutanoyl-[acyl-carrier protein] <=> But-2-enoyl-[acyl-carrier protein]. (3R)-3-Hydroxybutanoyl-[acyl-carrier protein] <=> But-2-enoyl-[acyl-carrier protein] + H2O (R04428, EC 4.2.1.59). Catalysed by 3-hydroxyacyl-[acyl-carrier protein] dehydratase / trans-2-decenoyl-[acyl-carrier protein] isomerase: CW740_09810; 3-hydroxyacyl-[acyl-carrier-protein] dehydratase: fabZ (CW740_08870).
(4) But-2-enoyl-[acyl-carrier protein] <=> Butyryl-[acp]. Butyryl-[acp] + NAD+ <=> But-2-enoyl-[acyl-carrier protein] + NADH + H+ (R04429, EC 1.3.1.9). Catalysed by enoyl-[acyl-carrier protein] reductase / trans-2-enoyl-CoA reductase (NAD+): CW740_02750.
(5) Butyryl-[acp] + Malonyl-[acyl-carrier protein] => 3-Oxohexanoyl-[acp]. Butyryl-[acp] + Malonyl-[acyl-carrier protein] <=> 3-Oxohexanoyl-[acp] + CO2 + Acyl-carrier protein (R04952, EC 2.3.1.179, 2.3.1.41). Catalysed by 3-oxoacyl-[acyl-carrier-protein] synthase I: CW740_12150, CW740_09815; 3-oxoacyl-[acyl-carrier-protein] synthase II: CW740_12165, fabF.
(6) 3-Oxohexanoyl-[acp] <=> (3R)-3-Hydroxyhexanoyl-[acyl-carrier protein]. (3R)-3-Hydroxyhexanoyl-[acyl-carrier protein] + NADP+ <=> 3-Oxohexanoyl-[acp] + NADPH + H+ (R04953, EC 1.1.1.100). Catalysed by 3-oxoacyl-[acyl-carrier protein] reductase: CW740_12160, CW740_01680, fabG.
(7) (3R)-3-Hydroxyhexanoyl-[acyl-carrier protein] <=> trans-Hex-2-enoyl-[acp]. (3R)-3-Hydroxyhexanoyl-[acyl-carrier protein] <=> trans-Hex-2-enoyl-[acp] + H2O (R04954, EC 4.2.1.59). Catalysed by 3-hydroxyacyl-[acyl-carrier protein] dehydratase / trans-2-decenoyl-[acyl-carrier protein] isomerase: CW740_09810; 3-hydroxyacyl-[acyl-carrier-protein] dehydratase: fabZ.
(8) trans-Hex-2-enoyl-[acp] <=> Hexanoyl-[acp]. Hexanoyl-[acp] + NAD+ <=> trans-Hex-2-enoyl-[acp] + NADH + H+ (R04955, EC 1.3.1.9). Catalysed by enoyl-[acyl-carrier protein] reductase / trans-2-enoyl-CoA reductase (NAD+): CW740_02750.
(9) Hexanoyl-[acp] + Malonyl-[acyl-carrier protein] => 3-Oxooctanoyl-[acp]. Hexanoyl-[acp] + Malonyl-[acyl-carrier protein] <=> 3-Oxooctanoyl-[acp] + CO2 + Acyl-carrier protein (R04957, EC 2.3.1.179, 2.3.1.41). Catalysed by 3-oxoacyl-[acyl-carrier-protein] synthase I: CW740_12150, CW740_09815; 3-oxoacyl-[acyl-carrier-protein] synthase II: CW740_12165, fabF.
(10) 3-Oxooctanoyl-[acp] <=> (3R)-3-Hydroxyoctanoyl-[acyl-carrier protein]. (3R)-3-Hydroxyoctanoyl-[acyl-carrier protein] + NADP+ <=> 3-Oxooctanoyl-[acp] + NADPH + H+ (R04536, EC 1.1.1.100). Catalysed by 3-oxoacyl-[acyl-carrier protein] reductase: CW740_12160, CW740_01680, fabG.
(11) (3R)-3-Hydroxyoctanoyl-[acyl-carrier protein] <=> trans-Oct-2-enoyl-[acp]. (3R)-3-Hydroxyoctanoyl-[acyl-carrier protein] <=> trans-Oct-2-enoyl-[acp] + H2O (R04537, EC 4.2.1.59). Catalysed by 3-hydroxyacyl-[acyl-carrier protein] dehydratase / trans-2-decenoyl-[acyl-carrier protein] isomerase: CW740_09810; 3-hydroxyacyl-[acyl-carrier-protein] dehydratase: fabZ.
(12) trans-Oct-2-enoyl-[acp] <=> Octanoyl-[acp]. Octanoyl-[acp] + NAD+ <=> trans-Oct-2-enoyl-[acp] + NADH + H+ (R04958, EC 1.3.1.9). Catalysed by enoyl-[acyl-carrier protein] reductase / trans-2-enoyl-CoA reductase (NAD+): CW740_02750.
(13) Octanoyl-[acp] + Malonyl-[acyl-carrier protein] => 3-Oxodecanoyl-[acp]. Octanoyl-[acp] + Malonyl-[acyl-carrier protein] <=> 3-Oxodecanoyl-[acp] + CO2 + Acyl-carrier protein (R04960, EC 2.3.1.179, 2.3.1.41). Catalysed by 3-oxoacyl-[acyl-carrier-protein] synthase I: CW740_12150, CW740_09815; 3-oxoacyl-[acyl-carrier-protein] synthase II: CW740_12165, fabF.
(14) 3-Oxodecanoyl-[acp] <=> (3R)-3-Hydroxydecanoyl-[acyl-carrier protein]. (3R)-3-Hydroxydecanoyl-[acyl-carrier protein] + NADP+ <=> 3-Oxodecanoyl-[acp] + NADPH (R04534, EC 1.1.1.100). Catalysed by 3-oxoacyl-[acyl-carrier protein] reductase: CW740_12160, CW740_01680, fabG.
(15) (3R)-3-Hydroxydecanoyl-[acyl-carrier protein] <=> trans-Dec-2-enoyl-[acp]. (3R)-3-Hydroxydecanoyl-[acyl-carrier protein] <=> trans-Dec-2-enoyl-[acp] + H2O (R04535, EC 4.2.1.59). Catalysed by 3-hydroxyacyl-[acyl-carrier protein] dehydratase / trans-2-decenoyl-[acyl-carrier protein] isomerase: CW740_09810; 3-hydroxyacyl-[acyl-carrier-protein] dehydratase: fabZ.
(16) trans-Dec-2-enoyl-[acp] <=> Decanoyl-[acp]. Decanoyl-[acp] + NAD+ <=> trans-Dec-2-enoyl-[acp] + NADH + H+ (R04961, EC 1.3.1.9). Catalysed by enoyl-[acyl-carrier protein] reductase / trans-2-enoyl-CoA reductase (NAD+): CW740_02750.
(17) Decanoyl-[acp] + Malonyl-[acyl-carrier protein] => 3-Oxododecanoyl-[acp]. Decanoyl-[acp] + Malonyl-[acyl-carrier protein] <=> 3-Oxododecanoyl-[acp] + CO2 + Acyl-carrier protein (R04963, EC 2.3.1.179, 2.3.1.41). Catalysed by 3-oxoacyl-[acyl-carrier-protein] synthase I: CW740_12150, CW740_09815; 3-oxoacyl-[acyl-carrier-protein] synthase II: CW740_12165, fabF.
(18) 3-Oxododecanoyl-[acp] <=> (3R)-3-Hydroxydodecanoyl-[acyl-carrier protein]. (3R)-3-Hydroxydodecanoyl-[acyl-carrier protein] + NADP+ <=> 3-Oxododecanoyl-[acp] + NADPH + H+ (R04964, EC 1.1.1.100). Catalysed by 3-oxoacyl-[acyl-carrier protein] reductase: CW740_12160, CW740_01680, fabG.
(19) (3R)-3-Hydroxydodecanoyl-[acyl-carrier protein] <=> trans-Dodec-2-enoyl-[acp]. (3R)-3-Hydroxydodecanoyl-[acyl-carrier protein] <=> trans-Dodec-2-enoyl-[acp] + H2O (R04965, EC 4.2.1.59). Catalysed by 3-hydroxyacyl-[acyl-carrier protein] dehydratase / trans-2-decenoyl-[acyl-carrier protein] isomerase: CW740_09810; 3-hydroxyacyl-[acyl-carrier-protein] dehydratase: fabZ.
(20) trans-Dodec-2-enoyl-[acp] <=> Dodecanoyl-[acyl-carrier protein]. Dodecanoyl-[acyl-carrier protein] + NAD+ <=> trans-Dodec-2-enoyl-[acp] + NADH + H+ (R04724, EC 1.3.1.9). Catalysed by enoyl-[acyl-carrier protein] reductase / trans-2-enoyl-CoA reductase (NAD+): CW740_02750.
(21) Dodecanoyl-[acyl-carrier protein] + Malonyl-[acyl-carrier protein] => 3-Oxotetradecanoyl-[acp]. Dodecanoyl-[acyl-carrier protein] + Malonyl-[acyl-carrier protein] <=> 3-Oxotetradecanoyl-[acp] + CO2 + Acyl-carrier protein (R04726, EC 2.3.1.179, 2.3.1.41). Catalysed by 3-oxoacyl-[acyl-carrier-protein] synthase I: CW740_12150, CW740_09815; 3-oxoacyl-[acyl-carrier-protein] synthase II: CW740_12165, fabF.
(22) 3-Oxotetradecanoyl-[acp] <=> (3R)-3-Hydroxytetradecanoyl-[acyl-carrier protein]. (3R)-3-Hydroxytetradecanoyl-[acyl-carrier protein] + NADP+ <=> 3-Oxotetradecanoyl-[acp] + NADPH + H+ (R04566, EC 1.1.1.100). Catalysed by 3-oxoacyl-[acyl-carrier protein] reductase: CW740_12160, CW740_01680, fabG.
(23) (3R)-3-Hydroxytetradecanoyl-[acyl-carrier protein] <=> trans-Tetradec-2-enoyl-[acp]. (3R)-3-Hydroxytetradecanoyl-[acyl-carrier protein] <=> trans-Tetradec-2-enoyl-[acp] + H2O (R04568, EC 4.2.1.59). Catalysed by 3-hydroxyacyl-[acyl-carrier protein] dehydratase / trans-2-decenoyl-[acyl-carrier protein] isomerase: CW740_09810; 3-hydroxyacyl-[acyl-carrier-protein] dehydratase: fabZ.
(24) trans-Tetradec-2-enoyl-[acp] <=> Tetradecanoyl-[acp]. Tetradecanoyl-[acp] + NAD+ <=> trans-Tetradec-2-enoyl-[acp] + NADH + H+ (R04966, EC 1.3.1.9). Catalysed by enoyl-[acyl-carrier protein] reductase / trans-2-enoyl-CoA reductase (NAD+): CW740_02750.
(25) Tetradecanoyl-[acp] + Malonyl-[acyl-carrier protein] => 3-Oxohexadecanoyl-[acp]. Tetradecanoyl-[acp] + Malonyl-[acyl-carrier protein] <=> 3-Oxohexadecanoyl-[acp] + CO2 + Acyl-carrier protein (R04968, EC 2.3.1.179, 2.3.1.41). Catalysed by 3-oxoacyl-[acyl-carrier-protein] synthase I: CW740_12150, CW740_09815; 3-oxoacyl-[acyl-carrier-protein] synthase II: CW740_12165, fabF.
(26) 3-Oxohexadecanoyl-[acp] <=> (3R)-3-Hydroxypalmitoyl-[acyl-carrier protein]. (3R)-3-Hydroxypalmitoyl-[acyl-carrier protein] + NADP+ <=> 3-Oxohexadecanoyl-[acp] + NADPH + H+ (R04543, EC 1.1.1.100). Catalysed by 3-oxoacyl-[acyl-carrier protein] reductase: CW740_12160, CW740_01680, fabG.
(27) (3R)-3-Hydroxypalmitoyl-[acyl-carrier protein] <=> trans-Hexadec-2-enoyl-[acp]. (3R)-3-Hydroxypalmitoyl-[acyl-carrier protein] <=> trans-Hexadec-2-enoyl-[acp] + H2O (R04544, EC 4.2.1.59). Catalysed by 3-hydroxyacyl-[acyl-carrier protein] dehydratase / trans-2-decenoyl-[acyl-carrier protein] isomerase: CW740_09810; 3-hydroxyacyl-[acyl-carrier-protein] dehydratase: fabZ.
(28) trans-Hexadec-2-enoyl-[acp] <=> Hexadecanoyl-[acp]. Hexadecanoyl-[acp] + NAD+ <=> trans-Hexadec-2-enoyl-[acp] + NADH + H+ (R04969, EC 1.3.1.9). Catalysed by enoyl-[acyl-carrier protein] reductase / trans-2-enoyl-CoA reductase (NAD+): CW740_02750.

## Fatty acid biosynthesis, initiation (module M00082, complete in this genome)
(1) Acetyl-CoA <=> Malonyl-CoA. ATP + Acetyl-CoA + HCO3- <=> ADP + Orthophosphate + Malonyl-CoA (R00742, EC 6.4.1.2). Catalysed by acetyl-CoA carboxylase, biotin carboxylase subunit: accC (CW740_01025); acetyl-CoA carboxylase carboxyl transferase subunit alpha: CW740_08770; acetyl-CoA carboxylase carboxyl transferase subunit beta: CW740_06960; acetyl-CoA carboxylase biotin carboxyl carrier protein: CW740_01030.
(2) Malonyl-CoA => Malonyl-[acyl-carrier protein]. Malonyl-CoA + Acyl-carrier protein <=> CoA + Malonyl-[acyl-carrier protein] (R01626, EC 2.3.1.39). Catalysed by [acyl-carrier-protein] S-malonyltransferase: fabD (CW740_05685).
(3) From the substrate of step 1: Acetyl-CoA => Acetyl-[acyl-carrier protein]. Reaction R01624. No gene is listed for this step.
(4) Acetyl-[acyl-carrier protein] + Malonyl-[acyl-carrier protein] => Acetoacetyl-[acp]. Reaction R04355 (CW740_12150, CW740_09815, CW740_12165, fabF), as in step 1 of module M00083.
* Alternative to steps 3-4: Acetyl-CoA + Malonyl-[acyl-carrier protein] => Acetoacetyl-[acp]. Acetyl-CoA + Malonyl-[acyl-carrier protein] <=> Acetoacetyl-[acp] + CoA + CO2 (R10707, EC 2.3.1.180). Catalysed by 3-oxoacyl-[acyl-carrier-protein] synthase III: CW740_05680.

## Further reactions
* Hexadecanoic acid => Palmitoyl-CoA. ATP + Hexadecanoic acid + CoA <=> AMP + Palmitoyl-CoA + Diphosphate (R01280, EC 6.2.1.3). Catalysed by long-chain-fatty-acid---CoA ligase: CW740_06495, CW740_06580.
* Acyl-[acyl-carrier protein] + Malonyl-[acyl-carrier protein] => 3-Oxoacyl-[acyl-carrier protein]. Acyl-[acyl-carrier protein] + Malonyl-[acyl-carrier protein] <=> 3-Oxoacyl-[acyl-carrier protein] + CO2 + Acyl-carrier protein (R02768, EC 2.3.1.179, 2.3.1.41). Catalysed by 3-oxoacyl-[acyl-carrier-protein] synthase I: CW740_12150, CW740_09815; 3-oxoacyl-[acyl-carrier-protein] synthase II: CW740_12165, fabF.
* 3-Oxoacyl-[acyl-carrier protein] <=> (3R)-3-Hydroxyacyl-[acyl-carrier protein]. (3R)-3-Hydroxyacyl-[acyl-carrier protein] + NADP+ <=> 3-Oxoacyl-[acyl-carrier protein] + NADPH + H+ (R02767, EC 1.1.1.100). Catalysed by 3-oxoacyl-[acyl-carrier protein] reductase: CW740_12160, CW740_01680, fabG.
* (3R)-3-Hydroxyacyl-[acyl-carrier protein] <=> trans-2,3-Dehydroacyl-[acyl-carrier protein]. (3R)-3-Hydroxyacyl-[acyl-carrier protein] <=> trans-2,3-Dehydroacyl-[acyl-carrier protein] + H2O (R10208, EC 4.2.1.59). Catalysed by 3-hydroxyacyl-[acyl-carrier protein] dehydratase / trans-2-decenoyl-[acyl-carrier protein] isomerase: CW740_09810; 3-hydroxyacyl-[acyl-carrier-protein] dehydratase: fabZ.
* trans-2,3-Dehydroacyl-[acyl-carrier protein] <=> Acyl-[acyl-carrier protein]. Acyl-[acyl-carrier protein] + NAD+ <=> trans-2,3-Dehydroacyl-[acyl-carrier protein] + NADH + H+ (R01403, EC 1.3.1.9). Catalysed by enoyl-[acyl-carrier protein] reductase / trans-2-enoyl-CoA reductase (NAD+): CW740_02750.
* Hexadecanoyl-[acp] + Malonyl-[acyl-carrier protein] => 3-Oxostearoyl-[acp]. Hexadecanoyl-[acp] + Malonyl-[acyl-carrier protein] <=> 3-Oxostearoyl-[acp] + Acyl-carrier protein + CO2 (R07762, EC 2.3.1.179, 2.3.1.41). Catalysed by 3-oxoacyl-[acyl-carrier-protein] synthase I: CW740_12150, CW740_09815; 3-oxoacyl-[acyl-carrier-protein] synthase II: CW740_12165, fabF.
* 3-Oxostearoyl-[acp] <=> (3R)-3-Hydroxyoctadecanoyl-[acyl-carrier protein]. 3-Oxostearoyl-[acp] + NADPH + H+ <=> (3R)-3-Hydroxyoctadecanoyl-[acyl-carrier protein] + NADP+ (R07763, EC 1.1.1.100). Catalysed by 3-oxoacyl-[acyl-carrier protein] reductase: CW740_12160, CW740_01680, fabG.
* (3R)-3-Hydroxyoctadecanoyl-[acyl-carrier protein] <=> (2E)-Octadecenoyl-[acp]. (3R)-3-Hydroxyoctadecanoyl-[acyl-carrier protein] <=> (2E)-Octadecenoyl-[acp] + H2O (R07764, EC 2.3.1.-, 4.2.1.-). Catalysed by 3-hydroxyacyl-[acyl-carrier-protein] dehydratase: fabZ.
* trans-Dec-2-enoyl-[acp] <=> cis-Dec-3-enoyl-[acp] (R07639, EC 5.3.3.14). Catalysed by 3-hydroxyacyl-[acyl-carrier protein] dehydratase / trans-2-decenoyl-[acyl-carrier protein] isomerase: CW740_09810.
* Long-chain fatty acid => Long-chain acyl-CoA. ATP + Long-chain fatty acid + CoA <=> AMP + Diphosphate + Long-chain acyl-CoA (R00390, EC 6.2.1.3). Catalysed by long-chain-fatty-acid---CoA ligase: CW740_06495, CW740_06580.

## Other genes on the map
* CW740_12090: acyl carrier protein [K02078]
* CW740_12095: acyl carrier protein [K02078]
* CW740_05695: acyl carrier protein [K02078]
* CW740_11620: hypothetical protein [K02078]

## Modules complete in this genome
* beta-Oxidation, acyl-CoA synthesis (M00086)
* Fatty acid biosynthesis, initiation (M00082)
* Fatty acid biosynthesis, elongation (M00083)
